Menaquinone biosynthesis in gamma proteobacterium SS-5

Genome GCA_009497875.2 (Gammaproteobacteria); 5 of 12 orthologous groups present.

- MenH, 2-succinyl-6-hydroxy-2,4-cyclohexadiene-1-carboxylate synthase (COG0596; EC 4.2.99.20): D5125_08415 (QFY89506.1, 272 aa), D5125_08935 (QFY89600.1, 243 aa)
- MenE/FadK, O-succinylbenzoic acid-CoA ligase (COG0318; EC 6.2.1.26): D5125_03650 (QFY88648.1, 454 aa), D5125_08135 (QFY89457.1, 712 aa), D5125_13525 (QFY90418.1, 1164 aa)
- FadM, 1,4-dihydroxy-2-naphthoyl-CoA hydrolase (COG0824; EC 3.1.2.28): D5125_00800 (QFY88136.1, 134 aa)
- MenA, 1,4-dihydroxy-2-naphthoate polyprenyltransferase (COG1575; EC 2.5.1.74): D5125_03595 (QFY88639.1, 299 aa)
- Add, 6-amino-6-deoxyfutalosine deaminase (COG1816; EC 3.5.4.40): D5125_12735 (QFY90279.2, 653 aa)
Not found in this genome: MenF (COG1169), MenD (COG1165), MenC (COG1441), MenB (COG0447), MqnA (COG1427), MtnN (COG0775), MqnD (COG2107)
